Tetrahydrofolate interconversion in Neolewinella xylanilytica

Class: One-carbon metabolism. Proteins placed by automatic annotation (unreviewed entries).

Member: glycine hydroxymethyltransferase (EC 2.1.2.1). Genes: glyA (CLV84_2007, A0A2S6I1Q5)
  (6R)-5,10-methylene-5,6,7,8-tetrahydrofolate + glycine + H2O = (6S)-5,6,7,8-tetrahydrofolate + L-serine [RHEA:15481]
Member: methylenetetrahydrofolate reductase (NADH) (EC 1.5.1.54); methylenetetrahydrofolate reductase [NAD(P)H] (EC 1.5.1.20). Genes: CLV84_2369 (A0A2S6I323)
  (6S)-5-methyl-5,6,7,8-tetrahydrofolate + NAD(+) = (6R)-5,10-methylene-5,6,7,8-tetrahydrofolate + NADH + H(+) [RHEA:19821]
Member: methenyltetrahydrofolate cyclohydrolase (EC 3.5.4.9); methylenetetrahydrofolate dehydrogenase (NADP(+)) (EC 1.5.1.5). Genes: folD (CLV84_3388, A0A2S6I5N4)
  (6R)-5,10-methenyltetrahydrofolate + H2O = (6R)-10-formyltetrahydrofolate + H(+) [RHEA:23700]
  (6R)-5,10-methylene-5,6,7,8-tetrahydrofolate + NADP(+) = (6R)-5,10-methenyltetrahydrofolate + NADPH [RHEA:22812]
